Organism: Arabidopsis thaliana
Source: MapMan bin assignment (PLAZA 5.0)

Genes assigned to this bin (1):
- LUT2 (Lycopene beta/epsilon cyclase protein)

MapMan bin: Secondary metabolism > terpenoids > carotenoid biosynthesis > carotenes > lycopene epsilon cyclase (LCY-e)
Identifier: 9.1.6.1.5
Parent bin: Secondary metabolism > terpenoids > carotenoid biosynthesis > carotenes
